Organism: Neobacillus massiliamazoniensis. Proteins placed by automatic annotation (unreviewed entries).

Sub-pathway: 2-oxobutanoate from L-threonine
Step 1 of 1: threonine ammonia-lyase (EC 4.3.1.19). Genes: ilvA (BN000_03051, A0A0U1NYN1)
  L-threonine = 2-oxobutanoate + NH4(+) [RHEA:22108]

Sub-pathway: L-isoleucine from 2-oxobutanoate
Step 1 of 4: acetolactate synthase (EC 2.2.1.6). Genes: BN000_01911 (A0A0U1NVC3), BN000_01910 (A0A0U1NVC5)
  2 pyruvate + H(+) = (2S)-2-acetolactate + CO2 [RHEA:25249]
Step 2 of 4: ketol-acid reductoisomerase (NADP(+)) (EC 1.1.1.86); ketol-acid reductoisomerase [NAD(P)(+)] (EC 1.1.1.383). Genes: ilvC (BN000_01912, A0A0U1NW74)
  (2R)-2,3-dihydroxy-3-methylbutanoate + NADP(+) = (2S)-2-acetolactate + NADPH + H(+) [RHEA:22068]
  (2R,3R)-2,3-dihydroxy-3-methylpentanoate + NADP(+) = (S)-2-ethyl-2-hydroxy-3-oxobutanoate + NADPH + H(+) [RHEA:13493]
Step 3 of 4: dihydroxy-acid dehydratase (EC 4.2.1.9). Genes: ilvD (BN000_01908, A0A0U1NVB6)
  (2R,3R)-2,3-dihydroxy-3-methylpentanoate = (S)-3-methyl-2-oxopentanoate + H2O [RHEA:27694]
  (2R)-2,3-dihydroxy-3-methylbutanoate = 3-methyl-2-oxobutanoate + H2O [RHEA:24809]
Step 4 of 4: branched-chain-amino-acid transaminase (EC 2.6.1.42). Genes: ilvE (BN000_01907, A0A0U1NVX6)
  L-isoleucine + 2-oxoglutarate = (S)-3-methyl-2-oxopentanoate + L-glutamate [RHEA:24801]
  L-leucine + 2-oxoglutarate = 4-methyl-2-oxopentanoate + L-glutamate [RHEA:18321]
  L-valine + 2-oxoglutarate = 3-methyl-2-oxobutanoate + L-glutamate [RHEA:24813]

Pathway: L-isoleucine biosynthesis (amino-acid biosynthesis) in Neobacillus massiliamazoniensis.
